Purine metabolism in unclassified Clostridiales 5 (metagenomic species pangenome msp_0317)
Subsystem of Gut microbiome atlas model msp_0317, a genome-scale metabolic model of unclassified Clostridiales 5 (metagenomic species pangenome msp_0317). It holds 69 reactions.
The model file names no subsystems; reactions are grouped by the subsystem or pathway that their identifiers have in BiGG, VMH, KEGG or MetaCyc, so a group may be only a fragment of its pathway.

reaction | equation | compartment | EC | gene rule | PMID
ATP phosphohydrolase (protein-secreting) | H2O + ATP → ADP + Phosphate + H+ | cytosol | 3.6.1.3, 3.6.1.5, 3.6.1.8, 3.6.1.15, 3.6.3.1, 3.6.3.2, 3.6.3.3, 3.6.3.4, 3.6.3.5, 3.6.3.6, 3.6.3.7, 3.6.3.8, 3.6.3.9, 3.6.3.10, 3.6.3.11, 3.6.3.12, 3.6.3.14, 3.6.3.15, 3.6.3.16, 3.6.3.17, 3.6.3.18, 3.6.3.19, 3.6.3.20, 3.6.3.21, 3.6.3.22, 3.6.3.23, 3.6.3.24, 3.6.3.25, 3.6.3.26, 3.6.3.27, 3.6.3.28, 3.6.3.29, 3.6.3.30, 3.6.3.31, 3.6.3.32, 3.6.3.33, 3.6.3.34, 3.6.3.35, 3.6.3.36, 3.6.3.37, 3.6.3.38, 3.6.3.39, 3.6.3.40, 3.6.3.41, 3.6.3.42, 3.6.3.43, 3.6.3.44, 3.6.3.46, 3.6.3.47, 3.6.3.48, 3.6.3.49, 3.6.3.50, 3.6.3.51, 3.6.3.52, 3.6.3.53, 3.6.4.1, 3.6.4.2, 3.6.4.3, 3.6.4.4, 3.6.4.5, 3.6.4.6, 3.6.4.7, 3.6.4.8, 3.6.4.9, 3.6.4.10, 3.6.4.11, 3.6.1.- | - | -
ATP pyrophosphohydrolase | H2O + ATP → PPi + AMP | cytosol | 3.6.1.8 | - | -
ATP pyrophosphate-lyase (cyclizing) | ATP → PPi + cAMP | cytosol | 4.6.1.1 | - | -
Adenosine 3',5'-phosphate 5'-nucleotidohydrolase | H2O + cAMP → AMP | cytosol | 3.1.4.17 | - | -
ATP:AMP phosphotransferase | ATP + AMP ⇌ 2 ADP | cytosol | 2.7.4.3 | - | -
ATP:carbamate phosphotransferase | ATP + CO2 + NH3 ⇌ ADP + H+ + Carbamoylphosphate | cytosol | 2.7.2.2 | - | -
AMP phosphoribohydrolase | H2O + AMP ⇌ ribose-5-phosphate + Adenine | cytosol | 3.2.2.4 | - | -
AMP:pyrophosphate phosphoribosyltransferase | PRPP + Adenine → PPi + AMP | cytosol | 2.4.2.7, 2.4.2.8 | - | -
Adenosine ribohydrolase | H2O + Adenosine ⇌ D-Ribose + Adenine | cytosol | 3.2.2.1, 3.2.2.7, 3.2.2.8 | - | -
Guanosine ribohydrolase | H2O + Guanosine ⇌ D-Ribose + Guanine | cytosol | 3.2.2.1, 3.2.2.8 | - | -
Inosine ribohydrolase | H2O + Inosine ⇌ D-Ribose + HYXN | cytosol | 3.2.2.1, 3.2.2.2, 3.2.2.8 | - | -
Xanthosine ribohydrolase | H2O + Xanthosine ⇌ D-Ribose + XAN | cytosol | 3.2.2.1, 3.2.2.8 | - | -
Xanthine:NAD+ oxidoreductase | H2O + NAD + HYXN ⇌ NADH + H+ + XAN | cytosol | 1.17.1.4, 1.1.1.204 | - | -
xanthine:NAD+ oxidoreductase | H2O + NAD + XAN → NADH + H+ + Urate | cytosol | 1.17.1.4, 1.1.1.204 | - | -
XMP:pyrophosphate phosphoribosyltransferase | PRPP + XAN → PPi + XMP | cytosol | 2.4.2.22, 2.4.2.8 | - | -
IMP:NAD+ oxidoreductase | H2O + NAD + IMP ⇌ NADH + H+ + XMP | cytosol | 1.1.1.205 | - | -
Xanthosine-5'-phosphate:ammonia ligase (AMP-forming) | ATP + NH3 + XMP ⇌ PPi + AMP + H+ + GMP | cytosol | 6.3.4.1, 6.3.5.2 | - | -
ATP:(d)GMP phosphotransferase | ATP + GMP ⇌ ADP + GDP | cytosol | 2.7.4.8 | - | -
Guanosine 5'-monophosphate phosphohydrolase | H2O + GMP → Phosphate + H+ + Guanosine | cytosol | 3.1.3.5, 3.1.3.5 | - | -
guanosine:orthophosphate ribosyltransferase | Phosphate + H+ + Guanosine ⇌ Guanine + Ribose 1-phosphate | cytosol | 2.4.2.1, 2.4.2.15 | - | -
GMP:pyrophosphate phosphoribosyltransferase | PRPP + Guanine → PPi + GMP | cytosol | 2.4.2.7, 2.4.2.8, 2.4.2.22 | - | -
Guanine aminohydrolase | H2O + H+ + Guanine → NH3 + XAN | cytosol | 3.5.4.3 | - | -
Xanthosine:orthophosphate ribosyltransferase | Phosphate + H+ + Xanthosine ⇌ XAN + Ribose 1-phosphate | cytosol | 2.4.2.1 | - | -
Adenosine:orthophosphate ribosyltransferase | Phosphate + H+ + Adenosine ⇌ Adenine + Ribose 1-phosphate | cytosol | 2.4.2.1 | - | -
Deoxyadenosine:orthophosphate ribosyltransferase | Phosphate + H+ + Deoxyadenosine ⇌ Adenine + deoxyribose-1-phosphate | cytosol | 2.4.2.1, 2.4.2.4 | - | -
Deoxyguanosine:orthophosphate ribosyltransferase | Phosphate + H+ + Deoxyguanosine ⇌ Guanine + deoxyribose-1-phosphate | cytosol | 2.4.2.1, 2.4.2.4 | - | -
Deoxyinosine:orthophosphate ribosyltransferase | Phosphate + H+ + Deoxyinosine ⇌ HYXN + deoxyribose-1-phosphate | cytosol | 2.4.2.1, 2.4.2.4 | - | -
IMP:pyrophosphate phosphoribosyltransferase | PRPP + HYXN → PPi + IMP | cytosol | 2.4.2.8 | - | -
Inosine 5'-monophosphate phosphohydrolase | H2O + IMP → Phosphate + H+ + Inosine | cytosol | 3.1.3.5, 3.1.3.5 | - | -
inosine:orthophosphate ribosyltransferase | Phosphate + H+ + Inosine ⇌ HYXN + Ribose 1-phosphate | cytosol | 2.4.2.1, 2.4.2.15 | - | -
IMP 1,2-hydrolase (decyclizing) | H2O + IMP ⇌ FAICAR | cytosol | 3.5.4.10 | - | -
IMP:L-aspartate ligase (GDP-forming) | GTP + L-Aspartate + IMP ⇌ Phosphate + GDP + 2 H+ + Adenylosuccinate | cytosol | 6.3.4.4 | - | -
N6-(1,2-Dicarboxyethyl)AMP AMP-lyase | Adenylosuccinate ⇌ AMP + Fumarate | cytosol | 4.3.2.2 | - | -
1-(5'-Phosphoribosyl)-5-amino-4-(N-succinocarboxamide)-imidazole | SAICAR ⇌ Fumarate + AICAR | cytosol | 4.3.2.2 | - | -
10-Formyltetrahydrofolate:5'-phosphoribosyl-5-amino-4- | 10-Formyltetrahydrofolate + AICAR → Tetrahydrofolate + FAICAR | cytosol | 2.1.2.3 | - | -
Xanthosine-5'-phosphate:L-glutamine amido-ligase (AMP-forming) | H2O + ATP + L-Glutamine + XMP → PPi + AMP + L-Glutamate + H+ + GMP | cytosol | 6.3.5.2 | - | -
Xanthosine 5'-phosphate phosphohydrolase | H2O + XMP → Phosphate + H+ + Xanthosine | cytosol | 3.1.3.5, 3.1.3.5 | - | -
Adenosine 5'-monophosphate phosphohydrolase | H2O + AMP → Phosphate + H+ + Adenosine | cytosol | 3.1.3.5, 3.1.3.5 | - | -
Guanosine 5'-triphosphate pyrophosphohydrolase | H2O + GTP → PPi + GMP | cytosol | 3.6.1.8, 3.6.1.19 | - | -
ATP:GTP 3'-pyrophosphotransferase | ATP + GTP → AMP + Guanosine 5'-triphosphate,3'-diphosphate | cytosol | 2.7.6.5 | - | -
Guanosine 3'-diphosphate 5'-triphosphate 5'-phosphohydrolase | H2O + Guanosine 5'-triphosphate,3'-diphosphate → Phosphate + H+ + Guanosine 3',5'-bis(diphosphate) | cytosol | 3.6.1.11, 3.6.1.40 | - | -
Guanosine-3',5'-bis(diphosphate) 3'-pyrophosphohydrolase | H2O + Guanosine 3',5'-bis(diphosphate) → PPi + GDP | cytosol | 3.1.7.2 | - | -
GTP:pyruvate O2-phosphotransferase | GDP + Phosphoenolpyruvate → Pyruvate + GTP | cytosol | 2.7.1.40 | - | -
GTP pyrophosphate-lyase (cyclizing) | GTP → PPi + cGMP | cytosol | 4.6.1.1, 4.6.1.2 | - | -
Guanosine 3',5'-cyclic phosphate 5'-nucleotidohydrolase | H2O + cGMP → GMP | cytosol | 3.1.4.17, 3.1.4.35 | - | -
3'-Phosphoadenylylsulfate nucleotidohydrolase | H2O + 3-phosphoadenylylsulfate → Adenosine 3-5-bisphosphate + Sulfate + H+ | cytosol | 3.6.1.9, 3.6.2.2 | - | -
Inosine 5'-triphosphate pyrophosphohydrolase | H2O + ITP → PPi + IMP | cytosol | 3.6.1.8, 3.6.1.19 | - | -
(-)-Ureidoglycolate urea-lyase | Ureidoglycolate → Glyoxalate + Urea | cytosol | 4.3.2.3 | - | -
ADPribose ribophosphohydrolase | H2O + ADPribose → AMP + ribose-5-phosphate | cytosol | 3.6.1.13 | - | -
5-Phosphoribosylamine:pyrophosphate phosphoribosyltransferase | H2O + L-Glutamine + PRPP → PPi + L-Glutamate + 5-Phosphoribosylamine | cytosol | 2.4.2.14 | - | -
5-Phospho-D-ribosylamine:glycine ligase (ADP-forming) | ATP + Glycine + 5-Phosphoribosylamine → ADP + Phosphate + H+ + GAR | cytosol | 6.3.4.13 | - | -
10-Formyltetrahydrofolate:5'-phosphoribosylglycinamide | 10-Formyltetrahydrofolate + GAR → H+ + Tetrahydrofolate + N-Formyl-GAR | cytosol | 2.1.2.2 | - | -
5'-Phosphoribosylformylglycinamide:L-glutamine amido-ligase | H2O + ATP + L-Glutamine + N-Formyl-GAR → ADP + Phosphate + L-Glutamate + H+ + 5'-Phosphoribosylformylglycinamidine | cytosol | 6.3.5.3 | - | -
2-(Formamido)-N1-(5-phosphoribosyl)acetamidine cyclo-ligase | ATP + 5'-Phosphoribosylformylglycinamidine ⇌ ADP + Phosphate + H+ + AIR | cytosol | 6.3.3.1 | - | -
XTP pyrophosphohydrolase | H2O + XTP → PPi + XMP | cytosol | 3.6.1.19 | - | -
2'-Deoxyinosine-5'-triphosphate pyrophosphohydrolase | H2O + dITP → PPi + dIMP | cytosol | 3.6.1.19 | - | -
2',3'-Cyclic AMP 3'-nucleotidohydrolase | H2O + 2',3'-Cyclic AMP → 3'-AMP | cytosol | 3.1.4.16 | - | -
3'-Adenosine monophosphate phosphohydrolase | H2O + 3'-AMP → Phosphate + H+ + Adenosine | cytosol | 3.1.3.6 | - | -
1-(5'-Phosphoribosyl)-5-amino-4-imidazolecarboxamide:pyrophosphate | PRPP + 5-Amino-4-imidazolecarboxyamide → PPi + AICAR | cytosol | 2.4.2.7 | - | -
1-(5-Phosphoribosyl)-5-amino-4-carboxyimidazole:L-aspartate ligase | ATP + L-Aspartate + 5'-Phosphoribosyl-4-carboxy-5-aminoimidazole → ADP + Phosphate + 2 H+ + SAICAR | cytosol | 6.3.2.6 | - | -
2',3'-Cyclic GMP 3'-nucleotidohydrolase | H2O + 2',3'-Cyclic GMP → Gp | cytosol | 3.1.4.16 | - | -
Guanosine 3'-phosphate phosphohydrolase | H2O + Gp → Phosphate + H+ + Guanosine | cytosol | 3.1.3.6 | - | -
5-carboxyamino-1-(5-phospho-D-ribosyl)imidazole carboxymutase | 5'-Phosphoribosyl-4-carboxy-5-aminoimidazole → H+ + 5-phosphoribosyl-5-carboxyaminoimidazole | cytosol | 5.4.99.18 | - | -
Ribonucleotide reductase: GTP | GTP + trdrd → H2O + dGTP + trdox | cytosol | 1.17.4.2 | - | -
2'-Deoxyguanosine 5'-triphosphate pyrophosphohydrolase | H2O + dGTP → PPi + dGMP | cytosol | 3.6.1.19 | - | -
2'-Deoxyguanosine 5'-monophosphate phosphohydrolase | H2O + dGMP → Phosphate + H+ + Deoxyguanosine | cytosol | 3.1.3.5, 3.1.3.5 | - | -
dGTP triphosphohydrolase | H+ + Deoxyguanosine + Triphosphate → H2O + dGTP | cytosol | 3.1.5.1 | - | -
ATP:(d)GMP phosphotransferase | ATP + dGMP ⇌ ADP + dGDP | cytosol | 2.7.4.12, 2.7.4.8 | - | -
dATP:pyruvate O2-phosphotransferase | Phosphoenolpyruvate + dGDP → Pyruvate + dGTP | cytosol | 2.7.1.40 | - | -